Seed development

Organism: Nicotiana attenuata
Source: Plant Reactome R-NAT-9623902; GO: seed development (GO:0048316)

Inferred computationally, by protein orthology, from the curated rice pathway; names of forms and residue numbers follow that pathway's proteins.

Part of: Reproductive structure development
Child pathways:
- Regulatory network of nutrient accumulation
- Regulation of seed size

Members (sub-pathways included) (117): A4A49_24734, A4A49_61546, AFB2, AGPS1, AGPS2_1, AGPS3, ARF10, ARF17_0, ARF17_1, ARF18_0, ARF18_1, ARF18_2, ARF18_3, ARF19_1, ARF1_1, ARF2_1, ARF2_2, ARF3_2, ARF5, ARF6_0, ARF8_0, ARF8_1, ASK7_0, ASK7_1, ASK9, B''GAMMA_0, B''GAMMA_1, B'ETA_0, B'ETA_1, B'ETA_2, BEH2, BEH4_0, BIM1_0, BIM1_1, BSL1, BSL3_0, BSL3_1, BSL3_2, BZR1_0, BZR1_1, CG1, FYPP3_0, FYPP3_1, GIF1, GLGS, GPT1, GPT2_0, GPT2_1, GRF1, GRF3_1, GRF4_0, GRF6, IAA13, IAA14, IAA16_1, IAA26, IAA27_0, IAA27_1, IAA27_2, IAA27_3, IAA7, ISA2, LOC109209322, LOC109210091, LOC109212100, LOC109229085, LOC109229228, LOC109229481, LOC109232942, LOC109235366, LOC109236829, LOC109236830, LOC109237066, LOC109238004, LOC109238065, LOC109238231, LOC109240735, NPP5, PGMP, PIF5, PIN1C, PIN1_0, PIN1_2, PIN3_0, PIN3_1, PP2A, PP2A2_0, PP2A2_1, PP2A2_2, PP2AB2_0, PP2AB2_1, PP2AB2_2, PPX2, PU1, RABF2A, SBE1, SBE3, SBEI, SCL28_0, SPL3_2, SPL4, SPL5, SPL9_0, SPL9_1, SS3, SSY1, TFT10, TFT4_0, TFT4_1, TIR1_1, TIR1_2, TPL, TPR1, TPR2, TPR3_0, TPR3_1, VPS9A